# Cell division > meiotic recombination > meiotic double strand break initiation > accessory protein (PRD1/MEI1)

Organism: Solanum lycopersicum
Source: MapMan bin assignment (MapMan store resource 539)

Genes assigned to this bin (1):
- Solyc03g114040

Identifier: 13.3.2.2
Parent bin: Cell division > meiotic recombination > meiotic double strand break initiation
